One subsystem of ecModel_batch (Yeast-Species-GEMs, ec_Kluyveromyces_marxianus_GEM), a genome-scale metabolic model of Kluyveromyces marxianus: 17 reactions and 8 genes.

1. 2-aceto-2-hydroxybutanoate synthase (arm)
   2-oxobutanoate + H+ + pyruvate → pmet_r_0016  (mitochondrion)
   Genes: (ILV6 [W0T8S2_KLUMD] and ILV2 [W0T7M0_KLUMD]) or ILV2 [W0T7M0_KLUMD]

2. 2-aceto-2-hydroxybutanoate synthase (No1)
   pmet_r_0016 [mitochondrion] + 1.7253e-05 prot_W0T7M0 [cytoplasm] + 1.7253e-05 prot_W0T8S2 [cytoplasm] → (S)-2-acetyl-2-hydroxybutanoate [mitochondrion] + CO2 [mitochondrion]
   Genes: ILV6 [W0T8S2_KLUMD] and ILV2 [W0T7M0_KLUMD]

3. 2-aceto-2-hydroxybutanoate synthase (No2)
   pmet_r_0016 [mitochondrion] + 1.7253e-05 prot_W0T7M0 [cytoplasm] → (S)-2-acetyl-2-hydroxybutanoate [mitochondrion] + CO2 [mitochondrion]
   Genes: ILV2 [W0T7M0_KLUMD]

4. acetolactate synthase (arm)
   H+ + 2 pyruvate → pmet_r_0097  (mitochondrion)
   Genes: (ILV6 [W0T8S2_KLUMD] and ILV2 [W0T7M0_KLUMD]) or ILV2 [W0T7M0_KLUMD]

5. acetolactate synthase (No1)
   3.4507e-05 prot_W0T7M0 [cytoplasm] + 3.4507e-05 prot_W0T8S2 [cytoplasm] + pmet_r_0097 [mitochondrion] → 2-acetyllactic acid [mitochondrion] + CO2 [mitochondrion]
   Genes: ILV6 [W0T8S2_KLUMD] and ILV2 [W0T7M0_KLUMD]

6. acetolactate synthase (No2)
   3.4507e-05 prot_W0T7M0 [cytoplasm] + pmet_r_0097 [mitochondrion] → 2-acetyllactic acid [mitochondrion] + CO2 [mitochondrion]
   Genes: ILV2 [W0T7M0_KLUMD]

7. (R,R)-butanediol dehydrogenase, EC 1.1.1.4
   (R,R)-2,3-butanediol + NAD → (R)-acetoin + H+ + NADH  (cytoplasm)
   Genes: BDH1 [YAL060W]

8. (R,R)-butanediol dehydrogenase (reversible), EC 1.1.1.4
   (R)-acetoin + H+ + NADH → (R,R)-2,3-butanediol + NAD  (cytoplasm)
   Genes: BDH1 [YAL060W]

9. 4-aminobutyrate transaminase, EC 2.6.1.19
   2-oxoglutarate + gamma-aminobutyrate → L-glutamate + succinic semialdehyde  (cytoplasm)
   Genes: UGA1 [W0T9B9_KLUMD]

10. glutamate decarboxylase (No1)
   H+ + L-glutamate + 4.6874e-06 prot_W0TAN7 → CO2 + gamma-aminobutyrate  (cytoplasm)
   Genes: GAD1 [W0TAN7_KLUMD]

11. succinate-semialdehyde dehydrogenase (NADP) (No1)
   H2O + NADP(+) + succinic semialdehyde + 1.2291e-05 prot_W0TF38 → 2 H+ + NADPH + succinate  (cytoplasm)
   Genes: UGA2 [W0TF38_KLUMD]

12. acetyl-CoA C-acetyltransferase, EC 2.3.1.9
   2 acetyl-CoA → acetoacetyl-CoA + CoA  (cytoplasm)
   Genes: ERG10 [W0THR7_KLUMD]

13. acetyl-CoA C-acetyltransferase (reversible), EC 2.3.1.9
   acetoacetyl-CoA + CoA → 2 acetyl-CoA  (cytoplasm)
   Genes: ERG10 [W0THR7_KLUMD]

14. hydroxymethylglutaryl CoA synthase (No1)
   acetoacetyl-CoA + acetyl-CoA + H2O + 8.33334e-06 prot_W0TFZ8 → 3-hydroxy-3-methylglutaryl-CoA + CoA + H+  (cytoplasm)
   Genes: ERG13 [W0TFZ8_KLUMD]

15. acetyl-CoA C-acetyltransferase, EC 2.3.1.9
   2 acetyl-CoA → acetoacetyl-CoA + CoA  (mitochondrion)
   Genes: ERG10 [W0THR7_KLUMD]

16. acetyl-CoA C-acetyltransferase (reversible), EC 2.3.1.9
   acetoacetyl-CoA + CoA → 2 acetyl-CoA  (mitochondrion)
   Genes: ERG10 [W0THR7_KLUMD]

17. hydroxymethylglutaryl CoA synthase (No1)
   acetoacetyl-CoA [mitochondrion] + acetyl-CoA [mitochondrion] + H2O [mitochondrion] + 8.33334e-06 prot_W0TFZ8 [cytoplasm] → 3-hydroxy-3-methylglutaryl-CoA [mitochondrion] + CoA [mitochondrion] + H+ [mitochondrion]
   Genes: ERG13 [W0TFZ8_KLUMD]

Subsystem: Butanoate metabolism